Pathway: Biotin metabolism - Niabella soli
KEGG pathway nso00780
Organism: Niabella soli (Prokaryotes > Bacteria > Bacteroidota > Niabella)
The steps and any description are KEGG's general ones. This genome's genes are matched to them by orthology.
Class: Metabolism > Metabolism of cofactors and vitamins

[Pimeloyl-ACP biosynthesis, BioC-BioH pathway, malonyl-ACP => pimeloyl-ACP (module M00572, partly present)]
(1) Malonyl-[acyl-carrier protein] => Malonyl-[acp] methyl ester. Reaction R09543. No gene is listed for this step.
(2) Malonyl-[acp] methyl ester => 3-Ketoglutaryl-[acp] methyl ester. Malonyl-[acp] methyl ester + Malonyl-[acyl-carrier protein] <=> 3-Ketoglutaryl-[acp] methyl ester + CO2 + Acyl-carrier protein (R10115, EC 2.3.1.179, 2.3.1.41). Catalysed by 3-oxoacyl-[acyl-carrier-protein] synthase I: NIASO_13495, NIASO_13525, NIASO_13560; 3-oxoacyl-[acyl-carrier-protein] synthase II: NIASO_13240, NIASO_16905.
(3) 3-Ketoglutaryl-[acp] methyl ester => 3-Hydroxyglutaryl-[acp] methyl ester. 3-Ketoglutaryl-[acp] methyl ester + NADPH + H+ <=> 3-Hydroxyglutaryl-[acp] methyl ester + NADP+ (R10116, EC 1.1.1.100). Catalysed by 3-oxoacyl-[acyl-carrier protein] reductase: NIASO_01320, NIASO_13270, NIASO_15495.
(4) 3-Hydroxyglutaryl-[acp] methyl ester => Enoylglutaryl-[acp] methyl ester. 3-Hydroxyglutaryl-[acp] methyl ester <=> Enoylglutaryl-[acp] methyl ester + H2O (R10117, EC 4.2.1.59). Catalysed by 3-hydroxyacyl-[acyl-carrier-protein] dehydratase: NIASO_13470.
(5) Enoylglutaryl-[acp] methyl ester => Glutaryl-[acp] methyl ester. Enoylglutaryl-[acp] methyl ester + NADPH + H+ <=> Glutaryl-[acp] methyl ester + NADP+ (R10118, EC 1.3.1.10). Catalysed by enoyl-[acyl-carrier protein] reductase I: NIASO_06605.
(6) Glutaryl-[acp] methyl ester => 3-Ketopimeloyl-[acp] methyl ester. Glutaryl-[acp] methyl ester + Malonyl-[acyl-carrier protein] <=> 3-Ketopimeloyl-[acp] methyl ester + CO2 + Acyl-carrier protein (R10119, EC 2.3.1.179, 2.3.1.41). Catalysed by 3-oxoacyl-[acyl-carrier-protein] synthase I: NIASO_13495, NIASO_13525, NIASO_13560; 3-oxoacyl-[acyl-carrier-protein] synthase II: NIASO_13240, NIASO_16905.
(7) 3-Ketopimeloyl-[acp] methyl ester => 3-Hydroxypimeloyl-[acp] methyl ester. 3-Ketopimeloyl-[acp] methyl ester + NADPH + H+ <=> 3-Hydroxypimeloyl-[acp] methyl ester + NADP+ (R10120, EC 1.1.1.100). Catalysed by 3-oxoacyl-[acyl-carrier protein] reductase: NIASO_01320, NIASO_13270, NIASO_15495.
(8) 3-Hydroxypimeloyl-[acp] methyl ester => Enoylpimeloyl-[acp] methyl ester. 3-Hydroxypimeloyl-[acp] methyl ester <=> Enoylpimeloyl-[acp] methyl ester + H2O (R10121, EC 4.2.1.59). Catalysed by 3-hydroxyacyl-[acyl-carrier-protein] dehydratase: NIASO_13470.
(9) Enoylpimeloyl-[acp] methyl ester => Pimeloyl-[acyl-carrier protein] methyl ester. Enoylpimeloyl-[acp] methyl ester + NADPH + H+ <=> Pimeloyl-[acyl-carrier protein] methyl ester + NADP+ (R10122, EC 1.3.1.10). Catalysed by enoyl-[acyl-carrier protein] reductase I: NIASO_06605.
(10) Pimeloyl-[acyl-carrier protein] methyl ester => Pimeloyl-[acyl-carrier protein]. Reaction R09725. No gene is listed for this step.

[Further reactions]
* Biotin => Biotinyl-5'-AMP. ATP + Biotin <=> Diphosphate + Biotinyl-5'-AMP (R01074, EC 6.3.4.15). Catalysed by BirA family transcriptional regulator, biotin operon repressor / biotin---[acetyl-CoA-carboxylase] ligase: NIASO_14560.
* Biotinyl-5'-AMP => Holo-[carboxylase]. Biotinyl-5'-AMP + Apo-[carboxylase] <=> AMP + Holo-[carboxylase] (R05145, EC 6.3.4.15). Catalysed by BirA family transcriptional regulator, biotin operon repressor / biotin---[acetyl-CoA-carboxylase] ligase: NIASO_14560.
